MapMan bin: Phytohormone action > jasmonic acid > perception and signal transduction > receptor complex
Species: Salvia bowleyana
Database: MapMan bin assignment (PLAZA 5.0)
Identifier: 11.7.2.1
Parent bin: Phytohormone action > jasmonic acid > perception and signal transduction
Child terms with annotated genes: Phytohormone action > jasmonic acid > perception and signal transduction > receptor complex > component COI (3); Phytohormone action > jasmonic acid > perception and signal transduction > receptor complex > component JAZ (1)

Phytohormone action > jasmonic acid > perception and signal transduction > receptor complex > component COI (3):
SalBow6G3067 SalBow6G5954 SalBow6G6630

Phytohormone action > jasmonic acid > perception and signal transduction > receptor complex > component JAZ (1):
- SalBow6G5825
